Organism: Marivirga tractuosa DSM 4126. Proteins placed by automatic annotation (unreviewed entries).

Member: ribonucleoside-diphosphate reductase (EC 1.17.4.1). Genes: Ftrac_1814 (E4TS62)
  a 2'-deoxyribonucleoside 5'-diphosphate + [thioredoxin]-disulfide + H2O = a ribonucleoside 5'-diphosphate + [thioredoxin]-dithiol [RHEA:23252]
Other members. Genes: Ftrac_1815 (E4TS63)

Pathway: DNA replication (genetic information processing) in Marivirga tractuosa DSM 4126.
